D-tagatose 6-phosphate degradation in Mesobacillus foraminis

Class: Carbohydrate metabolism. Proteins placed by automatic annotation (unreviewed entries).

Sub-pathway: D-glyceraldehyde 3-phosphate and glycerone phosphate from D-tagatose 6-phosphate
Step 1 of 2: tagatose-6-phosphate kinase (EC 2.7.1.144). Genes: rbsK (EV146_108299, A0A4R2BCH2), EV146_10688 (A0A4R2BD68)
  D-tagatofuranose 6-phosphate + ATP = D-tagatofuranose 1,6-bisphosphate + ADP + H(+) [RHEA:12420]
